L-glutamate biosynthesis IV

Organism: Thellungiella parvula
Source: TparvulaCyc enzyme list, placed on PMN pathways by enzyme name (computationally predicted pathway/genome database)

Reactions in order:
1. L-glutamine + 2-oxoglutarate + NADH + H+ => 2 L-glutamate + NAD+ (EC 1.4.1.14; GLUTAMATE-SYNTHASE-NADH-RXN)
   enzyme: glutamate synthase, encoded by TP6G15590

Genes (1): TP6G15590

Identifier: GLUGLNSYN-PWY
Synonyms: L-glutamate biosynthesis from L-glutamine
Pathway class: L-glutamate Biosynthesis
Part of: ammonia assimilation cycle I
Linked pathways: L-glutamine -> L-glutamine biosynthesis I
Evidence in the reference record: author statement, computational

Summary (from the reference record of this pathway):
Glutamate synthase (glutamine-oxoglutarate aminotransferase, GOGAT) is an important enzyme involved in ammonia (nitrogen) assimilation. Arabidopsis, like many other plants, has both NADH-dependent and Ferredoxin-dependent GOGAT (Fd-GOGAT). The ferredoxin-dependent GOGAT is the predominant form found in Arabidopsis (glutamate biosynthesis V).
